EMBL GEMs Marinobacter santoriniensis NKSG1: Methylglyoxal Metabolism
Organism: Marinobacter santoriniensis NKSG1
4 reactions and 6 genes.
The model file names no subsystems; reactions are grouped by the subsystem or pathway that their identifiers have in BiGG, VMH, KEGG or MetaCyc, so a group may be only a fragment of its pathway.

1. Methylglyoxal synthase, EC 4.2.3.3
   Dihydroxyacetone phosphate -> Methylglyoxal + Phosphate  (cytosol)
   Genes: WP_008939780.1 (can also be spontaneous)

2. Aldose reductase (methylglyoxal), EC 1.1.1.-
   H+ + Methylglyoxal + NADPH -> Acetol + NADP+  (cytosol)
   Genes: WP_008937478.1

3. Lactoylglutathione lyase, EC 4.4.1.5
   Reduced glutathione + Methylglyoxal -> (R)-S-Lactoylglutathione  (cytosol)
   Genes: WP_008937761.1 or WP_008939274.1

4. Hydroxyacylglutathione hydrolase, EC 3.1.2.6
   H2O + (R)-S-Lactoylglutathione -> Reduced glutathione + H+ + D-Lactate  (cytosol)
   Genes: WP_008940368.1 or WP_040886774.1

Genes: WP_008937478.1, WP_008940368.1, WP_040886774.1, WP_008937761.1, WP_008939274.1, WP_008939780.1